A KEGG organism pathway
Organism: Gallaecimonas kandeliae (Prokaryotes > Bacteria > Enterobacteria > Gallaecimonas)
The steps and any description are KEGG's general ones. This genome's genes are matched to them by orthology.

[Interactions and regulation (reference wiring, genes placed by orthology)]
* PVT67_06875 [iscS]/PVT67_13475 [iscS] activates tusA/PVT67_06520 [tusA].
* tusA/PVT67_06520 [tusA] activates tusD.
* tusD activates tusC and PVT67_08535 [tusE].
* PVT67_08535 [tusE] activates mnmA by binding.
* PVT67_13055 [moaD] binds PVT67_00185 [moeB].
* PVT67_06875 [iscS]/PVT67_13475 [iscS] activates PVT67_00185 [moeB].
* PVT67_08540 [tusB] activates tusC.
* PVT67_06875 [iscS]/PVT67_13475 [iscS] activates thiI.

[Genes]
* PVT67_06875: aminotransferase class V-fold PLP-dependent enzyme [K04487; EC 2.8.1.7]
* PVT67_13475: IscS subfamily cysteine desulfurase [K04487; EC 2.8.1.7]
* tusA (PVT67_00040): sulfurtransferase TusA [K04085; EC 2.8.1.-]
* PVT67_06520: sulfurtransferase TusA family protein [K04085; EC 2.8.1.-]
* PVT67_08540: DsrH/TusB family sulfur metabolism protein [K07237]
* tusC (PVT67_08545): sulfurtransferase complex subunit TusC [K07236]
* tusD (PVT67_08550): sulfurtransferase complex subunit TusD [K07235; EC 2.8.1.-]
* PVT67_08535: TusE/DsrC/DsvC family sulfur relay protein [K11179; EC 2.8.1.-]
* mnmA (PVT67_08405): tRNA 2-thiouridine(34) synthase MnmA [K00566; EC 2.8.1.13]
* PVT67_13055: hypothetical protein [K03636]
* PVT67_00185: HesA/MoeB/ThiF family protein [K21029; EC 2.7.7.80]
* thiI (PVT67_14700): tRNA 4-thiouridine(8) synthase ThiI [K03151; EC 2.8.1.4]
* thiS (PVT67_00200): sulfur carrier protein ThiS [K03154]

This pathway is Sulfur relay system - Gallaecimonas kandeliae.
KEGG pathway gkn04122
Class: Genetic Information Processing > Folding, sorting and degradation
